L-threonine degradation via oxydo-reductase pathway in Ornithinicoccus hortensis

Class: Amino-acid degradation. Proteins placed by automatic annotation (unreviewed entries).

Sub-pathway: glycine from L-threonine
Step 2 of 2: glycine C-acetyltransferase (EC 2.3.1.29). Genes: kbl (FB467_2926, A0A542YUK2)
  glycine + acetyl-CoA = (2S)-2-amino-3-oxobutanoate + CoA [RHEA:20736]
